Pathway: Fructose and mannose metabolism - Actinomyces marmotae
KEGG pathway amam00051
Organism: Actinomyces marmotae (Prokaryotes > Bacteria > Actinomycetota > Actinomyces)
Genes are placed on KEGG's reference pathway by orthology. The organism may not use every step.
Class: Metabolism > Carbohydrate metabolism

[GDP-Man biosynthesis, Fru-6P => GDP-Man (module M01000, complete in this genome)]
Step 1: D-Fructose 6-phosphate <=> D-Mannose 6-phosphate. D-Mannose 6-phosphate <=> D-Fructose 6-phosphate (R00772, EC 5.3.1.8). Catalysed by mannose-6-phosphate isomerase: manA (HPC72_02005).
Step 2: D-Mannose 6-phosphate <=> D-Mannose 1-phosphate (R01818, EC 5.4.2.8). Catalysed by phosphomannomutase: HPC72_03065.
Step 3: D-Mannose 1-phosphate => GDP-mannose. GTP + D-Mannose 1-phosphate <=> Diphosphate + GDP-mannose (R00885, EC 2.7.7.13). Catalysed by mannose-1-phosphate guanylyltransferase: HPC72_03035.

[Further reactions]
- D-Fructose => D-Fructose 6-phosphate. ATP + D-Fructose <=> ADP + D-Fructose 6-phosphate (R00760, EC 2.7.1.4). Catalysed by fructokinase: HPC72_08690.
- D-Fructose 6-phosphate => D-Fructose 1,6-bisphosphate. ATP + D-Fructose 6-phosphate <=> ADP + D-Fructose 1,6-bisphosphate (R00756, EC 2.7.1.11). Catalysed by 6-phosphofructokinase 1: HPC72_07695.
- D-Fructose 6-phosphate <=> D-Fructose 1,6-bisphosphate. Diphosphate + D-Fructose 6-phosphate <=> Orthophosphate + D-Fructose 1,6-bisphosphate (R00764, EC 2.7.1.90). Catalysed by diphosphate-dependent phosphofructokinase: HPC72_04570.
- D-Fructose 1,6-bisphosphate <=> D-Glyceraldehyde 3-phosphate. D-Fructose 1,6-bisphosphate <=> Glycerone phosphate + D-Glyceraldehyde 3-phosphate (R01068, EC 4.1.2.13). Catalysed by fructose-bisphosphate aldolase, class I: HPC72_00235; fructose-bisphosphate aldolase, class II: fbaA (HPC72_01185).
- D-Glyceraldehyde 3-phosphate <=> Glycerone phosphate (R01015, EC 5.3.1.1). Catalysed by triosephosphate isomerase (TIM): HPC72_05040.
- D-Fructose 1-phosphate <=> Glycerone phosphate + D-Glyceraldehyde (R02568, EC 4.1.2.13). Catalysed by fructose-bisphosphate aldolase, class I: HPC72_00235; fructose-bisphosphate aldolase, class II: fbaA.
- D-Fructose 1-phosphate => D-Fructose 1,6-bisphosphate. ATP + D-Fructose 1-phosphate <=> ADP + D-Fructose 1,6-bisphosphate (R13203, EC 2.7.1.56). Catalysed by 1-phosphofructokinase: HPC72_01290.
- D-Fructose => D-Fructose 1-phosphate. Protein N(pi)-phospho-L-histidine + D-Fructose <=> Protein histidine + D-Fructose 1-phosphate (R03232, EC 2.7.1.202). Catalysed by fructose PTS system EIIBC or EIIC component: HPC72_01295.
- D-Mannose => D-Mannose 6-phosphate. Protein N(pi)-phospho-L-histidine + D-Mannose <=> Protein histidine + D-Mannose 6-phosphate (R02630, EC 2.7.1.191). Catalysed by mannose PTS system EIIA component: HPC72_09340, HPC72_09345; mannose PTS system EIIC component: HPC72_09335; mannose PTS system EIID component: HPC72_09330.
- L-Rhamnulose => L-Rhamnulose 1-phosphate. ATP + L-Rhamnulose <=> ADP + L-Rhamnulose 1-phosphate (R03014, EC 2.7.1.5). Catalysed by rhamnulokinase: HPC72_03405.
- alpha-D-Glucose <=> D-Fructose (R00878, EC 5.3.1.5). Catalysed by xylose isomerase: HPC72_09225.
- D-Allose 6-phosphate <=> D-Allulose 6-phosphate (R09030, EC 5.3.1.6). Catalysed by ribose 5-phosphate isomerase B: HPC72_07615, HPC72_08205.
- Mannitol <=> D-Fructose. Mannitol + NAD+ <=> D-Fructose + NADH + H+ (R00868, EC 1.1.1.67). Catalysed by mannitol 2-dehydrogenase: HPC72_08275.

[Compounds on the reference map, across all species]
D-Fructose 6-phosphate; D-Fructose; GDP-mannose; Glycerone phosphate; D-Glyceraldehyde 3-phosphate; D-Mannose; (S)-Lactate; L-Sorbose; alpha-D-Glucose; D-Mannose 6-phosphate; GDP-L-fucose; D-Fructose 1,6-bisphosphate; Mannitol; (S)-Lactaldehyde; Mannan; L-Rhamnose; D-Glyceraldehyde; D-Mannose 1-phosphate; D-Mannitol 1-phosphate; beta-D-Fructose 2,6-bisphosphate; D-Sorbitol; L-Rhamnulose; GDP-D-mannuronate; L-Fucose; D-Fructose 1-phosphate; Sorbitol 6-phosphate; L-Fuculose 1-phosphate; L-Rhamnulose 1-phosphate; GDP-4-dehydro-6-deoxy-D-mannose; Fructan; D-Allose; L-Fuconate; L-Fuculose; (Alginate)n; L-Rhamnonate; L-Rhamnofuranose; 1,4-beta-D-Mannan; Sorbose 1-phosphate; D-Allose 6-phosphate; GDP-6-deoxy-D-talose; L-Fucose 1-phosphate; L-Rhamnono-1,4-lactone; GDP-6-deoxy-D-mannose; beta-D-Fructose 2-phosphate; 2-Dehydro-3-deoxy-L-fuconate; 2-Dehydro-3-deoxy-L-rhamnonate; (beta-D-Mannuronate)n; Oligouronide with 4-deoxy-alpha-L-erythro-hex-4-enopyranuronosyl group; ADP-mannose; 2-(alpha-D-Mannosyl)-3-phosphoglycerate; 2-O-(alpha-D-Mannosyl)-D-glycerate; L-Fucono-1,5-lactone; D-Allulose 6-phosphate; 2,4-Diketo-3-deoxy-L-fuconate; beta-L-Fucopyranose

[Modules complete in this genome]
- GDP-Man biosynthesis, Fru-6P => GDP-Man (M01000)

[Related pathways]
- Glycolysis / Gluconeogenesis; Galactose metabolism; Ascorbate and aldarate metabolism; Amino sugar and nucleotide sugar metabolism; Pyruvate metabolism
